699240.12 (emmamglass/PATHGENN): Ascorbate and aldarate metabolism
Organism: Candidatus Lachnocurva vaginae
3 reactions and 9 genes.
The model file names no subsystems; reactions are grouped by the subsystem or pathway that their identifiers have in BiGG, VMH, KEGG or MetaCyc, so a group may be only a fragment of its pathway.
Identifiers like acg:AWM71_03550 are KEGG genes, often of other species, which seem to stand in for this genome's matching genes.

1. rxn07486 (rxn07486_c), EC 2.7.1.69
   L-Ascorbate + Protein N-pros-phosphohistidine <-> L-Ascorbate 6-phosphate + Protein histidine  (cytosol)
   Genes: acg:AWM71_03550 or aur:HMPREF9243_0263 or cck:Ccar_06570 or aur:HMPREF9243_0262 or acg:AWM71_03545 or eav:EH197_03245 or sez:Sez_0126

2. L-ascorbate 6-phosphate lactonase (rxn07492_c), EC 3.1.1.-
   H2O + L-Ascorbate 6-phosphate <-> 3-keto-L-gulonate-6-phosphate  (cytosol)
   Genes: acg:AWM71_03535

3. D-Glucuronolactone:NAD+ oxidoreductase (rxn02122_c), EC 1.2.1.3
   Glucurone + 2 H2O + NAD <-> D-Glucarate + NADH + 3 H+  (cytosol)
   Genes: cbac:JI75_06690